Glutathione metabolism in Paraburkholderia franconis

Class: Sulfur metabolism. Proteins placed by automatic annotation (unreviewed entries).

Member: gamma-glutamyltransferase (EC 2.3.2.2); glutathione gamma-glutamate hydrolase (EC 3.4.19.13). Genes: ggt (GCT13_08810, A0A7X1N7Z1), ggt (GCT13_05065, A0A7X1TEI4)
  an N-terminal (5-L-glutamyl)-[peptide] + an alpha-amino acid = 5-L-glutamyl amino acid + an N-terminal L-alpha-aminoacyl-[peptide] [RHEA:23904]
  an S-substituted glutathione + H2O = an S-substituted L-cysteinylglycine + L-glutamate [RHEA:59468]
  glutathione + H2O = L-cysteinylglycine + L-glutamate [RHEA:28807]
